Protein sumoylation in Botryobasidium botryosum FD-172 SS1

Class: Protein modification. Proteins placed by automatic annotation (unreviewed entries).

Other members. Genes: BOTBODRAFT_34012 (A0A067MDV7), BOTBODRAFT_36690 (A0A067ME84), BOTBODRAFT_53731 (A0A067MM28)
